Organism: Brachypodium distachyon
Source: MapMan bin assignment (PLAZA 5.0)

Genes assigned to this bin (1):
- LOC100841470 (eukaryotic translation initiation factor 3 subunit I)

MapMan bin: Protein biosynthesis > translation initiation > Pre-Initiation Complex (PIC) module > eIF3 mRNA-to-PIC binding complex > component eIF3i
Identifier: 17.4.1.3.9
Parent bin: Protein biosynthesis > translation initiation > Pre-Initiation Complex (PIC) module > eIF3 mRNA-to-PIC binding complex
